# Protein biosynthesis > organelle machinery > peptide deformylation

Organism: Punica granatum
Source: MapMan bin assignment (PLAZA 5.0)

Protein biosynthesis > organelle machinery > peptide deformylation > formylmethionine deformylase (PDF) (2):
PGR102G0579, PGR142G0249

Identifier: 17.7.6
Parent bin: Protein biosynthesis > organelle machinery
Child terms with annotated genes: Protein biosynthesis > organelle machinery > peptide deformylation > formylmethionine deformylase (PDF) (2)
